Organism: Trichuris muris. Proteins placed by automatic annotation (unreviewed entries).

Member: tRNA (guanine(46)-N(7))-methyltransferase (EC 2.1.1.33). Genes: A0A5S6QYH4
  guanosine(46) in tRNA + S-adenosyl-L-methionine = N(7)-methylguanosine(46) in tRNA + S-adenosyl-L-homocysteine [RHEA:42708]
Other members. Genes: A0A5S6QMI0

Pathway: N(7)-methylguanine-tRNA biosynthesis (trna modification) in Trichuris muris.
